Glycerophospholipid metabolism in Bradyrhizobium icense

Class: Membrane lipid metabolism. Proteins placed by automatic annotation (unreviewed entries).

Member: glycerol-3-phosphate dehydrogenase [NAD(P)(+)] (EC 1.1.1.94); glycerol-3-phosphate dehydrogenase (NAD(+)) (EC 1.1.1.8). Genes: gpsA (LMTR13_38305, A0A1B1UQU3)
  sn-glycerol 3-phosphate + NAD(+) = dihydroxyacetone phosphate + NADH + H(+) [RHEA:11092]
  sn-glycerol 3-phosphate + NADP(+) = dihydroxyacetone phosphate + NADPH + H(+) [RHEA:11096]
